Organism: Glycine max
Source: MapMan bin assignment (PLAZA 5.0)

Genes assigned to this bin (3):
- LOC100793240 (xaa-Pro dipeptidase-like)
- LOC100798627 (intermediate cleaving peptidase 55, mitochondrial)
- LOC100806137 (intermediate cleaving peptidase 55, mitochondrial)

MapMan bin: Protein modification > targeting peptide maturation > mitochondrion > preprotein processing peptidase (ICP55)
Identifier: 18.11.2.3
Parent bin: Protein modification > targeting peptide maturation > mitochondrion
